Organism: Budvicia aquatica. Proteins placed by automatic annotation (unreviewed entries).

Sub-pathway: alpha-ribazole from 5,6-dimethylbenzimidazole
Step 1 of 2: nicotinate-nucleotide--dimethylbenzimidazole phosphoribosyltransferase (EC 2.4.2.21). Genes: cobT (CRN84_11505, A0A2C6DFF2), cobT (CRN84_14295, A0A2C6DQ11)
  5,6-dimethylbenzimidazole + nicotinate beta-D-ribonucleotide = alpha-ribazole 5'-phosphate + nicotinate + H(+) [RHEA:11196]

Pathway: alpha-ribazole biosynthesis (nucleoside biosynthesis) in Budvicia aquatica.
